One subsystem of EMBL GEMs Afifella marina DSM 2698, a genome-scale metabolic model of Afifella marina DSM 2698: 3 reactions and 4 genes.
The model file names no subsystems; reactions are grouped by the subsystem or pathway that their identifiers have in BiGG, VMH, KEGG or MetaCyc, so a group may be only a fragment of its pathway.

- ATP + Bicarbonate + Pyruvate => ADP + H+ + Oxaloacetate + Phosphate in the cytosol. Pyruvate carboxylase (EC 6.4.1.1), encoded by WP_092814899.1.
- Nicotinamide adenine dinucleotide + Dihydrolipoamide => H+ + Nicotinamide adenine dinucleotide - reduced + Lipoamide in the cytosol. Pyruvate dehydrogenase (dihydrolipoamide dehydrogenase) reversible (EC 1.8.1.4), encoded by WP_092811496.1 or WP_092812296.1 or WP_092812902.1.
- 2-Oxoglutarate + H+ + Lipoamide <=> CO2 + S Succinyldihydrolipoamide in the cytosol. Oxoglutarate dehydrogenase (lipoamide) (EC 1.2.4.2), no gene assigned.

Subsystem: TCA cycle